# Acinetobacter junii 65

Carbohydrate-active enzymes of this genome, by CAZy family (locus or protein name [GenBank protein]).
Taxonomy ID: 40215
Lineage: cellular organisms; Bacteria; Pseudomonadati; Pseudomonadota; Gammaproteobacteria; Moraxellales; Moraxellaceae; Acinetobacter
Glycoside Hydrolases (GH) in 16 proteins; GlycosylTransferases (GT) in 19 proteins; Carbohydrate Esterases (CE) in 4 proteins; Carbohydrate-Binding Modules (CBM) in 3 proteins

GH3 (1): BVL33_03815 [APU47709.1]
GH19 (1): BVL33_11340 (fragment) [APU49050.1]
GH23 (5): BVL33_15035 [APU49713.1]; BVL33_00235 [APU49932.1]; BVL33_13365 [APU49414.1]; BVL33_00230 [APU47093.1]; BVL33_13350 [APU49411.1]
GH23+CBM50+CBM50+CBM50+CBM50+CBM50+CBM50+CBM50+CBM50 (1): BVL33_12600 [APU49276.1]
GH24 (2): BVL33_11390 [APU49057.1]; BVL33_07975 [APU48438.1]
GH25 (1): BVL33_00155 [APU47081.1]
GH103 (2): BVL33_08555 [APU48542.1]; BVL33_01290 [APU47266.1]
GHnc (2): BVL33_07045 [APU48273.1]; BVL33_08550 [APU48541.1]
GT2 (4): BVL33_13545 [APU49449.1]; BVL33_00900 [APU47199.1]; BVL33_00895 [APU47198.1]; BVL33_13280 [APU49399.1]
GT4 (4): BVL33_14820 [APU50041.1]; BVL33_14665 [APU49650.1]; BVL33_00910 (fragment) [APU49938.1]; BVL33_00980 [APU47213.1]
GT19 (1): BVL33_09480 [APU48713.1]
GT25 (1): BVL33_14685 [APU49653.1]
GT28 (1): BVL33_02135 [APU47409.1]
GT30 (1): BVL33_02270 [APU47433.1]
GT32 (1): BVL33_14670 [APU50040.1]
GT51 (3): BVL33_02805 [APU47526.1]; BVL33_13110 [APU49370.1]; BVL33_10770 [APU48956.1]
GT119 (2): BVL33_08560 [APU48543.1]; BVL33_16155 [APU49912.1]
GT122 (1): BVL33_00905 [APU47200.1]
CE4 (2): BVL33_13550 [APU49450.1]; BVL33_08255 [APU48485.1]
CE4+GH153 (1): BVL33_13285 [APU49400.1]
CE11 (1): BVL33_02165 [APU47415.1]
CBM50 (2): BVL33_00330 [APU47105.1]; BVL33_07655 [APU48377.1]